Organism: Lactuca sativa
Source: MapMan bin assignment (PLAZA 5.0)

Genes assigned to this bin (1):
- Lsat_1_v5_gn_2_860

MapMan bin: DNA damage response > interstrand crosslink (ICL) repair > dsDNA helicase (FANCJ)
Identifier: 14.8.2
Parent bin: DNA damage response > interstrand crosslink (ICL) repair
